Regulon: PK23763.1 targets (part 4 of 6)
Species: Cannabis sativa
Database: PlantRegMap
Method: promoter scan with the factor's binding motif, no further support

Genes with the motif in their promoter, continued:
PK13649.1_4, PK13649.1_5, PK13649.3, PK13649.3_2, PK13650.2_3, PK13651.1_2, PK13658.1_2, PK13659.1_2, PK13662.1, PK13662.1_2, PK13667.1_3, PK13668.1, PK13669.1, PK13669.1_3, PK13677.1_2, PK13678.1, PK13679.1, PK13689.1_2, PK13689.1_4, PK13692.1_2, PK13692.2_2, PK13692.3_6, PK13692.3_8, PK13696.1_3, PK13697.1,
PK13700.1, PK13700.1_2, PK13704.1_2, PK13704.1_5, PK13705.1, PK13705.1_2, PK13707.1, PK13717.1, PK13718.1, PK13718.1_2, PK13719.1, PK13726.1, PK13728.1_3, PK13728.2, PK13729.1, PK13732.1, PK13732.1_2, PK13732.2, PK13732.2_2, PK13737.1, PK13738.1, PK13747.2, PK13747.3, PK13751.1_2, PK13753.1_2,
PK13754.1_3, PK13757.1, PK13761.1_2, PK13762.2_13, PK13762.2_4, PK13763.1_3, PK13764.1_2, PK13764.2, PK13764.2_2, PK13765.1, PK13767.1, PK13768.1_2, PK13769.1, PK13771.1_2, PK13773.1, PK13773.1_2, PK13773.2, PK13773.3, PK13785.1_2, PK13788.1, PK13788.2, PK13793.3, PK13793.3_2, PK13794.2, PK13800.1,
PK13800.1_2, PK13805.1, PK13806.1_2, PK13818.1, PK13820.1_6, PK13823.1_2, PK13827.1_3, PK13827.1_4, PK13831.1_2, PK13833.1, PK13838.1_2, PK13839.1, PK13839.1_2, PK13842.1, PK13842.1_3, PK13844.1_3, PK13845.1_3, PK13846.1_2, PK13846.1_3, PK13850.2_2, PK13850.2_4, PK13854.1, PK13856.1, PK13858.1_4, PK13860.1_2,
PK13864.1_2, PK13864.2_2, PK13864.2_3, PK13875.1, PK13876.1_2, PK13877.1, PK13877.1_2, PK13886.1, PK13889.1, PK13891.1_2, PK13891.1_5, PK13891.1_6, PK13892.1, PK13897.1_2, PK13898.1, PK13899.2, PK13899.2_2, PK13901.1, PK13902.5_3, PK13906.1, PK13906.1_2, PK13913.1_2, PK13916.1, PK13916.1_2, PK13917.1,
PK13920.1_2, PK13921.1, PK13924.1_2, PK13924.2_2, PK13925.1, PK13925.2, PK13926.1, PK13927.1, PK13928.1, PK13930.1, PK13931.1, PK13932.1, PK13934.1, PK13935.1_2, PK13935.1_4, PK13937.1, PK13949.1_3, PK13949.1_4, PK13949.1_8, PK13952.1_4, PK13954.1_2, PK13954.2, PK13956.1, PK13971.1, PK13971.1_2,
PK13972.2, PK13974.1, PK13974.1_2, PK13974.1_3, PK13974.1_4, PK13977.1, PK13978.1_2, PK13978.2_2, PK13979.2, PK13986.1, PK13989.1, PK13989.1_6, PK13996.1_2, PK14001.1_3, PK14001.1_4, PK14005.1, PK14005.1_2, PK14006.1_27, PK14011.1, PK14011.3, PK14013.1_4, PK14016.1, PK14029.1, PK14029.2, PK14033.1_2,
PK14033.1_3, PK14041.1, PK14042.1, PK14043.1_2, PK14043.2, PK14044.1, PK14049.1, PK14049.1_2, PK14049.2, PK14051.1, PK14051.2, PK14053.1, PK14054.1, PK14055.1, PK14058.3, PK14060.1_2, PK14062.1_3, PK14064.1, PK14066.1, PK14066.2, PK14070.1_4, PK14073.1, PK14075.1, PK14075.2, PK14077.1,
PK14077.1_3, PK14079.2, PK14084.1, PK14086.2, PK14089.1, PK14089.1_2, PK14089.1_3, PK14092.1, PK14092.2, PK14097.1, PK14105.1, PK14106.1, PK14106.1_3, PK14107.1, PK14107.1_3, PK14115.1, PK14116.1, PK14117.1_2, PK14117.1_3, PK14131.1, PK14132.1, PK14132.1_2, PK14133.1, PK14137.1_2, PK14137.1_4,
PK14146.1_3, PK14149.1_3, PK14149.2, PK14149.3, PK14150.1_4, PK14151.1, PK14151.2, PK14152.2, PK14153.1_2, PK14163.1, PK14166.1, PK14167.1, PK14167.2, PK14168.1, PK14174.1_4, PK14176.1, PK14177.2, PK14181.1_3, PK14182.1_2, PK14182.1_3, PK14190.1, PK14191.2, PK14200.1, PK14209.1_3, PK14213.1,
PK14218.1, PK14219.1_2, PK14230.1, PK14233.1, PK14233.1_2, PK14234.1, PK14236.1, PK14245.3, PK14251.1, PK14252.1, PK14255.1, PK14255.1_2, PK14259.1, PK14261.2, PK14262.1, PK14266.1, PK14266.1_2, PK14266.2, PK14266.2_2, PK14267.1, PK14271.1, PK14273.1, PK14273.1_2, PK14277.1, PK14279.1,
PK14279.1_2, PK14282.1, PK14282.2_2, PK14282.2_3, PK14282.3, PK14283.1_3, PK14283.1_4, PK14283.1_5, PK14283.2_3, PK14283.2_4, PK14283.2_5, PK14284.1_2, PK14284.1_3, PK14285.1_4, PK14285.2, PK14286.1, PK14291.1, PK14291.1_3, PK14294.1_2, PK14294.1_3, PK14294.1_4, PK14295.1, PK14295.1_2, PK14297.1_2, PK14297.1_3,
PK14297.2_2, PK14297.2_3, PK14297.4, PK14300.1, PK14305.1, PK14306.1, PK14308.1_2, PK14311.1_2, PK14318.2, PK14318.3, PK14319.1, PK14319.4_2, PK14319.5, PK14319.7, PK14320.1, PK14320.1_2, PK14327.1_2, PK14327.1_3, PK14327.2, PK14327.4, PK14329.1_2, PK14330.1, PK14330.1_2, PK14331.1_2, PK14331.1_3,
PK14331.2_2, PK14331.2_3, PK14335.1, PK14338.1, PK14343.1, PK14350.1, PK14352.1, PK14354.1, PK14359.1, PK14363.4, PK14365.1, PK14366.1, PK14366.1_2, PK14373.1, PK14375.1_2, PK14375.1_3, PK14380.1, PK14380.1_3, PK14382.1, PK14383.1_2, PK14384.1_3, PK14384.1_6, PK14386.1_2, PK14386.1_4, PK14390.1_4,
PK14390.1_6, PK14391.1, PK14395.1, PK14397.1, PK14397.1_2, PK14400.1, PK14407.1_2, PK14412.1, PK14414.1_2, PK14414.1_3, PK14414.1_4, PK14424.1, PK14425.1_2, PK14425.1_4, PK14428.1_3, PK14430.1, PK14436.1_3, PK14436.5_2, PK14438.1_2, PK14444.1, PK14450.1, PK14462.1, PK14464.1, PK14470.1, PK14470.4,
PK14470.5, PK14472.1, PK14472.1_2, PK14475.1, PK14476.2, PK14478.1, PK14483.1, PK14487.1, PK14488.1, PK14493.1, PK14502.1_3, PK14502.1_5, PK14505.1, PK14506.1_3, PK14506.1_4, PK14506.1_7, PK14506.1_8, PK14506.1_9, PK14507.1, PK14513.1_2, PK14514.1, PK14514.2, PK14514.2_2, PK14514.3, PK14514.3_2,
PK14517.1_2, PK14518.1, PK14518.1_2, PK14522.1, PK14524.1, PK14529.1, PK14530.1, PK14530.2_2, PK14531.1_2, PK14534.4, PK14535.1, PK14535.1_2, PK14537.1, PK14538.1_2, PK14538.1_3, PK14546.1, PK14548.1_10, PK14548.1_11, PK14548.1_12, PK14548.1_13, PK14548.1_20, PK14548.1_28, PK14548.1_44, PK14548.1_7, PK14554.1_2,
PK14555.1_2, PK14556.1_3, PK14561.1_2, PK14563.1, PK14564.1_2, PK14564.5, PK14564.6, PK14566.1_2, PK14566.2_2, PK14566.3, PK14568.1, PK14568.1_3, PK14577.1, PK14577.2, PK14582.1, PK14582.1_2, PK14583.1, PK14583.1_3, PK14587.1_4, PK14590.1_2, PK14590.1_3, PK14591.1, PK14594.1, PK14599.1, PK14599.1_2,
PK14603.1, PK14605.1, PK14609.1_2, PK14615.1, PK14615.1_2, PK14619.1, PK14622.1, PK14622.1_2, PK14622.2, PK14622.2_2, PK14624.1, PK14628.1, PK14628.2, PK14629.1_3, PK14629.2, PK14633.1_4, PK14636.1, PK14640.1_2, PK14641.1_5, PK14641.2, PK14643.2, PK14643.2_2, PK14644.1, PK14646.1, PK14649.1_3,
PK14657.1, PK14666.1_2, PK14666.1_3, PK14668.1, PK14672.1_2, PK14673.1, PK14673.1_3, PK14676.1, PK14680.1, PK14682.1_3, PK14685.1_2, PK14698.2, PK14699.1, PK14700.4, PK14702.1, PK14703.1_2, PK14705.1_2, PK14706.1, PK14707.1, PK14708.1_3, PK14709.2, PK14709.2_2, PK14712.1, PK14720.1_2, PK14725.1,
PK14726.1, PK14726.2, PK14735.1_3, PK14756.2_5, PK14756.2_8, PK14756.5, PK14756.5_4, PK14766.1_3, PK14771.1, PK14772.1, PK14776.1_2, PK14777.1, PK14777.1_3, PK14781.2, PK14781.2_2, PK14781.2_3, PK14782.1_4, PK14789.1, PK14789.1_2, PK14792.1, PK14796.1, PK14796.1_2, PK14796.1_3, PK14798.1, PK14799.1_2,
PK14803.1_2, PK14803.2, PK14805.1_2, PK14806.2, PK14807.4_2, PK14808.1, PK14809.1, PK14812.1, PK14819.1_3, PK14819.2, PK14820.1, PK14823.1_2, PK14823.1_4, PK14824.1, PK14825.1, PK14825.2, PK14826.1, PK14827.1, PK14834.1_2, PK14835.1, PK14844.1, PK14844.1_3, PK14844.1_4, PK14844.1_5, PK14846.1,
PK14846.1_2, PK14847.1, PK14848.1, PK14848.1_3, PK14848.1_4, PK14855.1, PK14856.1, PK14856.1_2, PK14860.1, PK14861.1_2, PK14867.1, PK14869.1, PK14872.1_2, PK14872.1_3, PK14872.1_5, PK14883.1, PK14886.1_3, PK14892.1, PK14892.1_2, PK14895.1_2, PK14897.1, PK14901.1, PK14903.1_3, PK14903.1_4, PK14903.2_2,
PK14904.1, PK14905.1, PK14905.2, PK14907.1, PK14911.4_2, PK14917.1, PK14929.1, PK14931.1, PK14933.1_2, PK14938.1, PK14940.1_2, PK14942.1, PK14942.1_2, PK14943.1, PK14947.2, PK14947.2_16, PK14948.1, PK14949.1, PK14950.1, PK14960.1, PK14962.1, PK14962.2, PK14963.1, PK14966.1_2, PK14966.2_2,
PK14968.1_2, PK14975.1_2, PK14975.1_4, PK14983.1_3, PK14985.1, PK14994.1_4, PK14995.1, PK14997.1_2, PK14998.1_2, PK15001.1_2, PK15013.1, PK15014.1, PK15017.2, PK15017.2_2, PK15017.3_3, PK15017.3_4, PK15017.4, PK15017.4_2, PK15017.5, PK15017.5_2, PK15019.1_2, PK15019.1_3, PK15021.1, PK15022.1_2, PK15026.1,
PK15027.1, PK15028.1, PK15028.1_2, PK15033.1_3, PK15033.1_7, PK15033.2_2, PK15040.1, PK15040.1_2, PK15045.1, PK15047.1_2, PK15047.1_3, PK15047.2, PK15047.2_2, PK15053.1, PK15058.1_2, PK15060.1, PK15062.1_2, PK15062.1_3, PK15064.1, PK15065.1, PK15066.1_4, PK15066.2_4, PK15069.1, PK15069.1_2, PK15072.2,
PK15073.1_2, PK15073.2_2, PK15076.1_4, PK15076.1_6, PK15077.1, PK15078.1_3, PK15078.1_4, PK15078.1_5, PK15078.2, PK15078.2_2, PK15078.2_3, PK15078.3, PK15081.1, PK15086.1_2, PK15099.2, PK15100.1, PK15101.1, PK15104.1, PK15104.1_2, PK15112.1, PK15112.1_2, PK15114.2_2, PK15114.3, PK15120.1_3, PK15121.1,
PK15124.1, PK15128.1, PK15133.1, PK15133.1_3, PK15136.1_2, PK15137.2, PK15143.1, PK15143.1_2, PK15146.1_2, PK15147.1, PK15147.1_2, PK15147.1_3, PK15148.1, PK15149.1_2, PK15149.1_3, PK15150.1_2, PK15150.1_3, PK15150.2_2, PK15150.2_3, PK15155.1, PK15155.1_3, PK15158.1, PK15161.1, PK15161.2, PK15165.1_3,
PK15169.1, PK15179.1, PK15179.1_2, PK15179.2, PK15179.2_2, PK15179.3, PK15182.1, PK15189.1, PK15193.1, PK15193.1_2, PK15195.1_3, PK15195.1_4, PK15195.2_2, PK15197.1_5, PK15200.1, PK15204.1, PK15207.1_3, PK15210.1_2, PK15212.1, PK15215.2, PK15221.1, PK15227.1_7, PK15234.1_2, PK15234.1_3, PK15244.1,
PK15244.1_2, PK15247.5, PK15250.1, PK15250.1_2, PK15250.2, PK15250.2_2, PK15255.1, PK15255.1_2, PK15256.2, PK15260.1, PK15260.1_2, PK15263.1, PK15266.1_2, PK15270.1_2, PK15270.1_3, PK15271.1, PK15274.1_2, PK15274.1_3, PK15278.2, PK15279.1, PK15282.1, PK15282.1_2, PK15287.2, PK15295.1, PK15300.1,
PK15302.1_4, PK15304.1, PK15304.2, PK15312.1, PK15316.1, PK15316.2, PK15316.2_2, PK15318.1, PK15323.1_3, PK15323.2_4, PK15324.1, PK15329.1, PK15331.1, PK15331.1_2, PK15340.2, PK15342.1_4, PK15345.1, PK15345.1_2, PK15349.1, PK15352.1_2, PK15357.1, PK15357.1_2, PK15368.1_2, PK15373.1_2, PK15373.1_3,
PK15382.1, PK15386.1_4, PK15386.1_6, PK15386.1_8, PK15388.1, PK15396.1_2, PK15399.1_2, PK15402.1, PK15409.1, PK15409.1_2, PK15409.1_3, PK15414.2, PK15416.1_2, PK15416.1_4, PK15416.2, PK15416.2_2, PK15416.4, PK15416.4_2, PK15421.1, PK15422.1_2, PK15424.1, PK15425.1, PK15430.1, PK15433.1, PK15437.1,
PK15442.1, PK15443.2, PK15462.2, PK15462.2_2, PK15465.2, PK15467.1_3, PK15469.1, PK15471.1_2, PK15474.1_2, PK15478.1, PK15480.1_2, PK15480.1_3, PK15484.1_2, PK15486.1, PK15486.1_2, PK15491.1_6, PK15491.2_5, PK15492.1_2, PK15492.2, PK15495.13, PK15495.2_5, PK15496.1_2, PK15496.1_3, PK15498.1_4, PK15499.1,
PK15500.1, PK15502.1_2, PK15506.1, PK15507.1_3, PK15512.1, PK15518.1, PK15520.1, PK15525.2, PK15532.1, PK15535.1_2, PK15535.1_3, PK15536.1, PK15538.1, PK15540.1, PK15541.1, PK15549.1, PK15552.1, PK15554.1_2, PK15554.1_3, PK15560.1, PK15561.1_3, PK15561.1_4, PK15566.1, PK15566.1_2, PK15568.2,
PK15571.1, PK15571.1_2, PK15575.1, PK15575.2, PK15578.1, PK15579.1, PK15579.1_2, PK15581.1_2, PK15581.1_3, PK15582.1, PK15590.1, PK15592.1_2, PK15599.1_3, PK15600.1_2, PK15604.1, PK15604.1_2, PK15606.1, PK15607.3_2, PK15608.1_2, PK15612.1, PK15614.1, PK15616.1, PK15618.1, PK15623.1, PK15626.1,
PK15626.1_2, PK15628.2, PK15629.1_2, PK15629.3_3, PK15630.1, PK15630.1_2, PK15630.1_3, PK15631.1, PK15634.1, PK15637.1, PK15642.1_4, PK15642.1_5, PK15642.1_6, PK15642.2, PK15648.1, PK15648.1_2, PK15651.1, PK15656.1, PK15658.1, PK15658.1_2, PK15658.2, PK15659.1, PK15659.1_2, PK15667.1, PK15669.1,
PK15671.1_2, PK15672.1, PK15673.1, PK15675.1_2, PK15681.1_2, PK15681.1_4, PK15681.1_5, PK15682.1_4, PK15682.1_6, PK15682.1_8, PK15687.1, PK15694.1_2, PK15695.1_2, PK15698.1, PK15701.1, PK15702.1_2, PK15703.1_2, PK15703.1_3, PK15704.1_2, PK15705.1, PK15710.1, PK15714.2_3, PK15725.1, PK15727.1, PK15730.1,
PK15730.1_2, PK15735.1_3, PK15735.1_4, PK15736.1_2, PK15736.1_3, PK15738.2_24, PK15740.1, PK15744.1, PK15744.1_5, PK15745.1, PK15745.1_2, PK15746.1, PK15746.1_2, PK15750.1, PK15752.1_2, PK15752.1_3, PK15753.1_2, PK15757.1, PK15757.1_2, PK15758.1, PK15763.1, PK15764.2, PK15766.1_2, PK15767.1_2, PK15770.1_3,
PK15770.1_4, PK15770.1_5, PK15771.1, PK15771.1_2, PK15772.1, PK15772.1_2, PK15772.1_3, PK15774.1, PK15776.1_2, PK15778.1, PK15780.1_3, PK15783.1, PK15788.1_2, PK15795.1, PK15798.1, PK15805.1_6, PK15806.1_2, PK15809.1, PK15812.1_2, PK15813.1, PK15815.1, PK15817.1_4, PK15821.1_2, PK15821.1_3, PK15823.1_2,
PK15825.1, PK15828.1, PK15833.1, PK15834.1_2, PK15834.1_3, PK15834.1_7, PK15834.2_2, PK15834.2_3, PK15842.1, PK15846.1, PK15848.1, PK15853.1, PK15861.2, PK15865.1, PK15865.1_2, PK15867.1, PK15868.1_3, PK15871.1, PK15873.1, PK15873.1_2, PK15874.1_5, PK15886.1, PK15886.1_2, PK15886.3, PK15891.1,
PK15900.1, PK15900.1_3, PK15904.1, PK15904.1_4, PK15907.1_2, PK15908.1_2, PK15908.1_3, PK15915.1, PK15924.1, PK15929.1_2, PK15931.1_2, PK15932.1, PK15944.1, PK15949.1_5, PK15951.1, PK15955.1, PK15961.1, PK15961.1_2, PK15962.1_2, PK15964.1, PK15964.1_2, PK15964.1_5, PK15965.1, PK15965.2, PK15972.1,
PK15973.1, PK15978.1_6, PK15978.1_9, PK15981.1_3, PK15982.1, PK15983.3, PK15991.1, PK16004.1, PK16005.1, PK16007.1_3, PK16007.3_2, PK16007.3_3, PK16007.3_4, PK16011.1, PK16016.1, PK16022.1, PK16030.1, PK16031.1, PK16033.1_2, PK16035.1_2, PK16035.1_3, PK16035.2, PK16043.1, PK16045.1_2, PK16045.1_3,
PK16053.1, PK16056.1, PK16056.1_2, PK16060.1_2, PK16060.1_3, PK16060.2_2, PK16065.1, PK16069.1, PK16071.1, PK16078.1_3, PK16079.3, PK16081.1, PK16082.1, PK16084.1, PK16085.1, PK16086.1_2, PK16087.1_2, PK16091.1_2, PK16094.1, PK16095.1_2, PK16096.1, PK16097.1_3, PK16098.1_2, PK16098.3, PK16106.1,
PK16107.2_2, PK16107.2_3, PK16112.1, PK16116.1_2, PK16122.1_3, PK16126.1_6, PK16128.1, PK16128.1_2, PK16135.1, PK16136.1, PK16137.1, PK16138.3, PK16138.3_2, PK16140.2, PK16141.3_2, PK16147.1, PK16150.1, PK16151.1, PK16151.1_2, PK16152.1, PK16152.2, PK16155.1, PK16155.1_2, PK16157.1, PK16162.1_2,
PK16170.1, PK16173.1, PK16174.1, PK16175.1_3, PK16180.1_4, PK16180.2_3, PK16182.1, PK16182.1_2, PK16182.1_4, PK16182.1_5, PK16185.1, PK16186.1, PK16189.1_2, PK16189.1_3, PK16193.1_2, PK16197.2, PK16198.1, PK16199.1_2, PK16199.1_3, PK16200.1, PK16200.1_3, PK16201.1_3, PK16206.1, PK16209.1, PK16211.1,
PK16214.1, PK16218.2, PK16222.1, PK16223.1_3, PK16225.1_3, PK16226.1, PK16226.1_2, PK16227.1, PK16230.1, PK16231.1_2, PK16231.1_3, PK16231.1_4, PK16235.1, PK16236.1, PK16238.1, PK16238.1_2, PK16241.4, PK16242.1, PK16248.1, PK16248.1_2, PK16250.2_12, PK16250.2_23, PK16250.2_30, PK16250.2_32, PK16250.2_43,
PK16250.2_48, PK16250.3_10, PK16250.3_11, PK16250.3_3, PK16250.3_4, PK16250.3_6, PK16250.4_16, PK16250.4_6, PK16252.1, PK16254.1_4, PK16256.1_4, PK16262.2, PK16266.1_2, PK16266.1_3, PK16266.2_2, PK16272.1, PK16276.1, PK16276.1_3, PK16278.1_3, PK16282.1, PK16282.1_2, PK16284.1, PK16284.1_2, PK16286.1, PK16291.1,
PK16291.1_2, PK16297.1, PK16299.1_10, PK16299.1_107, PK16299.1_146, PK16299.1_165, PK16299.1_176, PK16299.1_179, PK16299.1_180, PK16299.1_181, PK16299.1_239, PK16299.1_25, PK16299.1_26, PK16299.1_264, PK16299.1_282, PK16299.1_31, PK16299.1_317, PK16299.1_326, PK16299.1_328, PK16299.1_343, PK16299.1_351, PK16299.1_370, PK16299.1_62, PK16299.1_77, PK16299.1_8,
PK16299.1_90, PK16300.1_2, PK16301.1, PK16301.1_2, PK16306.2_2, PK16306.3, PK16309.1, PK16312.1_2, PK16313.1, PK16328.1_2, PK16329.1_2, PK16331.1, PK16333.1, PK16333.1_2, PK16339.1, PK16340.1, PK16341.1, PK16341.1_2, PK16342.1_2, PK16343.1, PK16343.1_2, PK16345.1, PK16346.1, PK16347.1, PK16349.1,
PK16351.1, PK16359.1, PK16359.2, PK16359.2_2, PK16360.2, PK16360.2_3, PK16373.1, PK16373.2, PK16375.1, PK16375.1_2, PK16377.1_2, PK16377.1_3, PK16378.3, PK16378.5, PK16378.5_2, PK16382.1, PK16384.1, PK16384.1_2, PK16390.1, PK16391.1, PK16393.1_2, PK16395.1_2, PK16402.1, PK16402.1_2, PK16403.1_3,
PK16415.1, PK16416.1, PK16419.1, PK16421.11_2, PK16421.12_5, PK16421.5_8, PK16421.8_2, PK16424.1_3, PK16426.1_2, PK16428.1, PK16435.1_3, PK16436.1, PK16440.1, PK16445.1, PK16445.1_2, PK16448.1_2, PK16448.1_3, PK16448.2_3, PK16448.2_4, PK16451.1_2, PK16457.1_9, PK16457.2_9, PK16462.1, PK16462.1_2, PK16462.2,
PK16462.2_2, PK16464.1_2, PK16469.1_2, PK16473.1, PK16480.1_4, PK16480.1_5, PK16482.1_4, PK16486.1_5, PK16489.1_2, PK16489.2, PK16492.1, PK16496.1_2, PK16496.2, PK16498.1_2, PK16498.1_3, PK16498.2, PK16498.3, PK16501.1, PK16504.1, PK16506.1_2, PK16508.1, PK16517.1_2, PK16517.2_2, PK16522.1_2, PK16524.1,
PK16533.1, PK16545.1_3, PK16546.1, PK16546.1_2, PK16546.1_3, PK16546.2, PK16554.1_2, PK16555.1, PK16556.1, PK16557.1_2, PK16564.1_3, PK16566.1_2, PK16571.1_3, PK16572.1_3, PK16572.1_4, PK16580.1, PK16586.1, PK16587.1, PK16588.1, PK16590.1_2, PK16591.1_5, PK16593.1, PK16594.1_2, PK16603.1, PK16607.1,
PK16608.1_3, PK16611.1, PK16614.1_3, PK16625.1, PK16625.1_2, PK16626.1, PK16635.1, PK16637.1_3, PK16646.1_2, PK16655.1, PK16655.2, PK16661.1_2, PK16662.1, PK16666.1, PK16669.1_2, PK16670.1, PK16675.1, PK16676.1, PK16677.1, PK16680.1, PK16682.1, PK16684.1_4, PK16685.1_2, PK16687.1, PK16689.1,
PK16690.1, PK16690.1_2, PK16691.1, PK16693.1, PK16693.2_2, PK16699.1_2, PK16699.2_2, PK16702.1_3, PK16702.2_2, PK16702.3_3, PK16703.1, PK16703.1_3, PK16703.2, PK16703.2_2, PK16708.1_3, PK16710.1_2, PK16711.1, PK16711.1_2, PK16711.1_3, PK16712.1, PK16713.1_2, PK16713.1_4, PK16713.2_2, PK16714.1, PK16717.1,
PK16727.4_3, PK16731.1, PK16731.1_2, PK16733.1_2, PK16734.1, PK16735.10, PK16735.2_2, PK16735.3_4, PK16735.7, PK16741.1, PK16744.1, PK16746.2, PK16751.1, PK16754.1, PK16754.1_2, PK16756.1, PK16761.1, PK16761.2_3, PK16770.1, PK16772.1_2, PK16772.2_2, PK16772.9, PK16775.1, PK16787.1, PK16790.1,
PK16793.1_2, PK16796.1, PK16796.1_2, PK16796.2, PK16798.1_2, PK16799.1, PK16803.1, PK16807.1_2, PK16812.1, PK16812.1_3, PK16812.1_4, PK16813.1_2, PK16814.1_3, PK16816.1, PK16816.1_2, PK16825.1_2, PK16826.1_2, PK16827.1_5, PK16828.1, PK16832.1_2, PK16832.1_3, PK16838.1_4, PK16840.1, PK16840.1_2, PK16844.1_2,
PK16847.1, PK16848.1_2, PK16851.1, PK16852.1_3, PK16852.1_4, PK16852.2, PK16852.2_2, PK16856.1, PK16859.1_2, PK16867.1_2, PK16868.1, PK16870.1, PK16874.1_3, PK16877.1, PK16878.1_2, PK16878.1_3, PK16880.1, PK16886.1_3, PK16888.1_2, PK16888.2, PK16889.1, PK16890.1, PK16895.1_2, PK16895.1_5, PK16895.2,
PK16897.11_2, PK16897.12_2, PK16897.13, PK16897.14, PK16897.15_2, PK16897.1_2, PK16897.1_3, PK16897.2_2, PK16897.2_3, PK16897.3_2, PK16897.3_3, PK16897.5, PK16897.8, PK16897.9, PK16899.2, PK16906.1_6, PK16906.1_8, PK16906.1_9, PK16906.2_3, PK16906.2_4, PK16906.3, PK16911.1, PK16911.1_2, PK16914.1_2, PK16915.1,
PK16917.1, PK16917.1_2, PK16917.1_4, PK16917.2, PK16917.2_3, PK16920.1, PK16925.1_3, PK16925.1_4, PK16926.1, PK16926.1_2, PK16926.1_4, PK16931.1, PK16934.1_3, PK16935.1, PK16948.1_2, PK16951.1_6, PK16958.1_2, PK16961.1, PK16961.2, PK16962.1_2, PK16962.1_3, PK16970.1, PK16973.1_3, PK16973.1_4, PK16974.1,
PK16977.1, PK16977.1_5, PK16982.1, PK16985.1_3, PK16985.1_4, PK16985.2_2, PK16985.2_3, PK16990.1, PK16993.1, PK16993.1_2, PK16994.1, PK16994.1_2, PK16996.1, PK16997.1_3, PK17000.1, PK17007.1_2, PK17012.1_4, PK17019.1, PK17021.1_2, PK17021.1_3, PK17021.1_4, PK17021.1_6, PK17021.2, PK17023.1, PK17023.1_3,
PK17026.2_2, PK17030.1_2, PK17042.1_4, PK17044.1, PK17047.1, PK17047.2, PK17056.1, PK17056.1_2, PK17059.1, PK17062.2, PK17073.1_2, PK17075.1, PK17075.1_2, PK17075.1_3, PK17077.1_3, PK17077.2_3, PK17077.3, PK17082.1, PK17084.1_2, PK17086.1, PK17089.1_2, PK17089.2_2, PK17092.1, PK17092.1_3, PK17104.1_4,
PK17105.1, PK17110.1, PK17110.1_2, PK17112.1, PK17112.1_2, PK17112.1_4, PK17112.1_6, PK17114.1_8, PK17116.1, PK17116.1_2, PK17117.1, PK17117.1_2, PK17123.1, PK17135.1, PK17136.1, PK17136.1_2, PK17136.2, PK17137.1, PK17145.1_4, PK17148.1_3, PK17149.1, PK17150.1, PK17153.1_2, PK17154.1, PK17154.1_2,
PK17166.1, PK17169.2, PK17170.1_2, PK17171.1, PK17171.1_2, PK17177.1, PK17179.1, PK17180.1, PK17180.1_3, PK17181.1_2, PK17181.1_3, PK17186.1, PK17190.1_2, PK17190.1_3, PK17192.1, PK17202.1, PK17205.1_6, PK17214.1_4, PK17214.2_2, PK17214.3_2, PK17215.1, PK17221.1, PK17221.1_2, PK17223.1, PK17225.1,
PK17226.1, PK17230.1_2, PK17234.1, PK17240.2, PK17246.1_3, PK17250.1_4, PK17254.1, PK17256.1, PK17258.1, PK17260.1_3, PK17260.2_2, PK17262.1, PK17264.1_2, PK17271.1_2, PK17271.1_3, PK17271.1_5, PK17274.1, PK17274.1_3, PK17275.1_2, PK17276.1_2, PK17277.1, PK17279.1, PK17280.1, PK17282.3, PK17282.4,
PK17288.1, PK17289.1, PK17290.1, PK17290.1_2, PK17290.2, PK17290.2_2, PK17291.2_5, PK17291.5, PK17291.5_2, PK17291.7, PK17291.7_2, PK17292.1, PK17292.1_2, PK17293.1, PK17293.1_2, PK17295.1, PK17296.1, PK17299.1_6, PK17299.2, PK17302.1, PK17303.1, PK17306.1, PK17308.1_2, PK17315.1, PK17316.1,
PK17322.1, PK17323.1_5, PK17324.1, PK17330.1, PK17333.1_2, PK17335.1, PK17338.1, PK17341.1, PK17343.1_2, PK17351.1, PK17351.1_2, PK17353.1, PK17354.1_4, PK17360.1, PK17366.1, PK17366.1_2, PK17369.1_31, PK17369.1_37, PK17369.1_44, PK17369.1_47, PK17369.1_55, PK17369.1_57, PK17369.1_65, PK17369.1_7, PK17369.1_8,
PK17369.3_5, PK17369.6_2, PK17369.9_16, PK17369.9_2, PK17370.1, PK17373.1, PK17379.1, PK17383.2_2, PK17392.1_2, PK17396.1_3, PK17397.1, PK17399.1, PK17414.1, PK17418.1_4, PK17418.1_5, PK17418.1_6, PK17419.1_2, PK17419.2_2, PK17421.1, PK17425.1, PK17426.1, PK17428.1_14, PK17428.1_16, PK17428.1_18, PK17428.1_6,
PK17428.2, PK17428.2_2, PK17436.1, PK17437.1, PK17437.2, PK17441.1_2, PK17442.1, PK17442.2, PK17443.1, PK17443.2, PK17445.1_2, PK17445.1_3, PK17445.3, PK17453.1, PK17457.1, PK17458.1_2, PK17467.1, PK17468.1, PK17468.2, PK17468.3, PK17469.1, PK17469.1_2, PK17470.1, PK17472.1, PK17472.1_2,
PK17476.1, PK17476.1_2, PK17483.1, PK17484.1, PK17484.1_2, PK17490.1, PK17493.1_4, PK17493.1_5, PK17495.2_2, PK17496.1, PK17502.1_2, PK17502.1_3, PK17502.1_4, PK17503.1_2, PK17503.1_3, PK17507.1_2, PK17507.3_2, PK17507.4, PK17507.6, PK17507.8, PK17510.1_2, PK17510.1_3, PK17513.1, PK17514.1_4, PK17518.1,
PK17518.1_13, PK17520.1, PK17524.1_2, PK17524.1_3, PK17524.2_2, PK17529.1_7, PK17535.1, PK17539.2, PK17539.3, PK17540.1, PK17544.1, PK17546.1, PK17548.1, PK17552.1, PK17552.1_3, PK17554.2_5, PK17554.4, PK17557.1, PK17561.1, PK17561.1_2, PK17561.2, PK17561.2_2, PK17563.1, PK17568.2, PK17573.1,
PK17574.1, PK17577.1, PK17582.1_4, PK17582.2_3, PK17582.2_4, PK17582.2_5, PK17584.1, PK17587.1, PK17589.1, PK17590.1, PK17593.1, PK17598.1, PK17604.1, PK17604.2, PK17605.1_2, PK17606.1, PK17609.1, PK17609.1_3, PK17610.1, PK17612.1_2, PK17613.1_3, PK17615.1, PK17620.1_2, PK17622.1, PK17624.1,
PK17624.1_3, PK17625.1, PK17625.1_2, PK17639.1_2, PK17641.1, PK17641.1_2, PK17642.1, PK17644.1_2, PK17645.1, PK17670.1, PK17672.1, PK17674.1_2, PK17675.1, PK17678.1, PK17680.1, PK17682.1, PK17684.1, PK17686.1, PK17687.1_2, PK17689.1_2, PK17694.1, PK17707.1_12, PK17707.1_13, PK17707.1_17, PK17707.1_2,
PK17707.1_36, PK17707.1_39, PK17707.1_4, PK17707.1_56, PK17707.1_69, PK17707.1_7, PK17707.1_9, PK17707.2_13, PK17707.2_15, PK17707.2_16, PK17707.2_18, PK17707.2_19, PK17707.2_2, PK17707.2_24, PK17707.2_25, PK17707.2_34, PK17707.2_37, PK17707.2_4, PK17707.2_44, PK17707.2_48, PK17707.2_55, PK17707.2_60, PK17707.2_7, PK17708.1_2, PK17708.1_3,
PK17716.1, PK17716.1_3, PK17722.1_2, PK17722.1_3, PK17723.1_4, PK17725.1, PK17725.1_2, PK17725.1_3, PK17727.1, PK17727.1_2, PK17728.1_2, PK17728.1_3, PK17729.1, PK17730.1, PK17730.1_2, PK17736.1, PK17738.1_2, PK17744.1_2, PK17746.1_4, PK17749.1, PK17753.1, PK17754.1, PK17759.1_2, PK17763.1, PK17766.1,
PK17767.1, PK17769.1, PK17779.1, PK17779.1_3, PK17779.1_4, PK17780.1, PK17783.3, PK17785.1, PK17788.1, PK17790.1, PK17793.2, PK17798.1, PK17807.1_2, PK17810.1_3, PK17810.1_4, PK17812.1, PK17814.1_2, PK17814.1_3, PK17819.1, PK17819.1_2, PK17823.1_15, PK17823.1_22, PK17823.1_9, PK17824.1, PK17830.1,
PK17830.1_2, PK17832.1_4, PK17832.2, PK17836.1, PK17839.1_2, PK17840.1_2, PK17841.1, PK17841.1_2, PK17843.1, PK17846.1_4, PK17848.1, PK17853.1, PK17853.2, PK17854.1, PK17855.1, PK17861.1, PK17861.2, PK17864.1, PK17869.1_2, PK17869.1_3, PK17873.1_4, PK17878.1, PK17885.1, PK17888.1_2, PK17888.1_4,
PK17888.2, PK17888.2_2, PK17889.1_3, PK17889.1_4, PK17893.1, PK17897.1, PK17898.2, PK17899.1_3, PK17905.1, PK17905.1_2, PK17912.1_2, PK17912.1_3, PK17912.2_2, PK17914.1_3, PK17914.2, PK17916.1, PK17920.1, PK17924.1_4, PK17926.1, PK17926.1_2, PK17926.1_4, PK17928.1, PK17935.1, PK17940.1, PK17941.1,
PK17943.1_3, PK17948.1, PK17948.1_2, PK17955.1, PK17958.1, PK17964.1, PK17965.1_2, PK17967.1_2, PK17973.1_2, PK17973.1_3, PK17976.1, PK17980.1, PK17982.1_3, PK17984.1, PK17994.1_3, PK18002.1, PK18007.1, PK18016.1, PK18018.2_6, PK18018.2_7, PK18018.3_2, PK18026.1, PK18026.1_2, PK18027.1_4, PK18027.1_5,
PK18028.1, PK18029.1, PK18030.1, PK18034.1, PK18035.1_2, PK18038.1, PK18038.1_2, PK18038.1_4, PK18042.1_2, PK18043.1, PK18044.1, PK18050.1, PK18054.1, PK18055.1, PK18059.1_2, PK18059.1_3, PK18065.1, PK18067.1, PK18067.1_3, PK18071.1, PK18072.1, PK18073.2, PK18074.1, PK18082.1, PK18092.1,
PK18098.1, PK18098.1_2, PK18100.1_2, PK18101.1, PK18104.1, PK18109.1_2, PK18109.1_3, PK18109.2, PK18109.2_2, PK18112.1_2, PK18124.1, PK18131.1, PK18131.1_2, PK18131.2, PK18131.2_2, PK18132.1, PK18134.1, PK18134.1_2, PK18138.1_3, PK18145.3, PK18146.1, PK18148.1, PK18148.1_2, PK18152.2, PK18154.1_2,
PK18157.1, PK18161.1_2, PK18161.5, PK18166.1_3, PK18171.1, PK18171.1_2, PK18179.1, PK18183.1, PK18183.2_2, PK18183.3, PK18190.1_2, PK18193.1, PK18194.2, PK18198.1_2, PK18198.1_3, PK18198.2_2, PK18198.2_3, PK18200.1, PK18200.3, PK18200.4, PK18204.1_2, PK18208.1_2, PK18208.1_3, PK18208.1_4, PK18208.2,
PK18209.1_4, PK18209.1_5, PK18215.1_4, PK18218.1, PK18218.1_3, PK18221.1, PK18222.1_2, PK18222.1_3, PK18224.1, PK18225.1, PK18227.1, PK18228.1_2, PK18239.1, PK18243.1, PK18245.1, PK18248.1, PK18249.4, PK18250.1, PK18250.1_2, PK18251.1, PK18251.1_2, PK18256.1, PK18257.1, PK18259.1_3, PK18265.1,
PK18265.1_2, PK18269.1, PK18277.1, PK18281.1, PK18281.2, PK18282.1, PK18285.1_2, PK18285.1_3, PK18286.1_2, PK18289.1_2, PK18289.1_3, PK18293.2_2, PK18296.1, PK18296.1_2, PK18300.1_2, PK18301.1, PK18310.1_3, PK18312.1, PK18312.1_4, PK18318.1_3, PK18320.1, PK18336.1, PK18336.1_3, PK18336.4, PK18345.1,
PK18346.1, PK18355.1, PK18355.1_2, PK18360.1_2, PK18360.2, PK18364.1, PK18369.1, PK18372.1, PK18376.1, PK18379.1_2, PK18379.1_4, PK18382.1, PK18383.1, PK18383.1_3, PK18383.1_4, PK18384.1_4, PK18387.1, PK18387.2, PK18389.1, PK18396.1, PK18396.1_2, PK18398.1, PK18398.1_2, PK18399.1_3, PK18401.1,
PK18401.2, PK18406.1_3, PK18406.2_2, PK18410.1_3, PK18411.1, PK18411.1_2, PK18414.1, PK18415.1, PK18417.1, PK18420.1, PK18420.1_2, PK18424.1_3, PK18424.3_7, PK18425.1, PK18426.1, PK18430.1_3, PK18432.1, PK18441.1_3, PK18441.2_2, PK18442.1_2, PK18445.1, PK18447.1_2, PK18448.1, PK18448.1_2, PK18453.1,
PK18455.1_2, PK18455.2, PK18457.1, PK18457.1_2, PK18457.2, PK18457.2_2, PK18464.1, PK18464.1_2, PK18469.1_2, PK18469.1_3, PK18469.4, PK18471.1, PK18471.1_3, PK18474.1, PK18475.1, PK18476.2, PK18480.1, PK18484.4, PK18484.5, PK18495.1, PK18496.1, PK18496.1_2, PK18504.1, PK18504.2, PK18508.1,
PK18509.1_2, PK18514.1, PK18518.1, PK18518.1_2, PK18519.1, PK18520.1, PK18522.1, PK18522.1_2, PK18528.1_2, PK18530.1, PK18530.1_2, PK18531.1, PK18532.1_2, PK18533.1, PK18534.1, PK18536.1_2, PK18537.1, PK18540.1, PK18542.1, PK18543.1, PK18546.1_2, PK18546.1_3, PK18547.1_3, PK18549.1_48, PK18549.1_65,
PK18549.1_93, PK18552.1_2, PK18556.1_3, PK18556.1_5, PK18564.1, PK18568.1, PK18571.1, PK18571.2, PK18581.1, PK18581.1_2, PK18583.1, PK18584.1_2, PK18584.1_4, PK18586.1, PK18589.1, PK18593.1_2, PK18595.1_3, PK18597.1_2, PK18598.1, PK18600.1_4, PK18601.1, PK18604.1, PK18609.1, PK18617.1_3, PK18621.1_3,
PK18626.1, PK18631.1, PK18634.1_2, PK18634.1_3, PK18635.3, PK18637.1_2, PK18637.1_3, PK18640.1_6, PK18640.1_7, PK18641.1, PK18647.1_2, PK18648.1, PK18649.1, PK18650.1_2, PK18656.1_2, PK18658.1_2, PK18662.1, PK18669.1_2, PK18672.1_2, PK18672.1_3, PK18672.2_2, PK18672.2_3, PK18680.1, PK18680.1_2, PK18680.2,
PK18680.2_2, PK18681.1_2, PK18685.2, PK18689.1, PK18690.1, PK18696.1, PK18697.1, PK18698.1, PK18698.1_2, PK18699.1, PK18701.1, PK18701.1_3, PK18701.1_4, PK18704.1, PK18704.1_2, PK18705.1_3, PK18707.1_2, PK18711.1_2, PK18712.1_3, PK18714.1_3, PK18721.1_12, PK18721.1_2, PK18724.1_3, PK18724.1_4, PK18733.1,
PK18734.1, PK18734.1_2, PK18738.1, PK18738.1_2, PK18741.1, PK18743.1, PK18744.1, PK18750.1, PK18760.1, PK18762.1, PK18765.1, PK18767.1, PK18768.1, PK18768.1_2, PK18775.1_2, PK18778.2, PK18785.1_2, PK18785.1_4, PK18785.1_5, PK18785.2_2, PK18791.1, PK18791.1_2, PK18791.1_3, PK18793.1, PK18793.1_2
